Organism: Cardamine hirsuta
Source: MapMan bin assignment (PLAZA 5.0)

Genes assigned to this bin (3):
- CARHR208860
- CARHR209530
- CARHR208850

MapMan bin: Lipid metabolism > lipid A biosynthesis > 3-deoxy-D-manno-octulosonic acid (Kdo) transferase (KdtA)
Identifier: 5.6.6
Parent bin: Lipid metabolism > lipid A biosynthesis
